Organism: Miscanthus sinensis
Source: MapMan bin assignment (PLAZA 5.0)

Genes assigned to this bin (14):
Misin01G042900, Misin01G043200, Misin01G120100, Misin02G028300, Misin02G028600, Misin02G108700, Misin03G057500, Misin04G065100, Misin07G181900, Misin14G164600, Misin15G185800, MisinT034600, MisinT512000, MisinT551800

MapMan bin: Cell wall organisation > cell wall proteins > hydroxyproline-rich glycoprotein activities > arabinogalactan-protein activities > arabinogalactan protein glycosylation > hydroxyproline O-galactosyltransferase (GALT)
Identifier: 21.4.1.1.5.1
Parent bin: Cell wall organisation > cell wall proteins > hydroxyproline-rich glycoprotein activities > arabinogalactan-protein activities > arabinogalactan protein glycosylation
